# Phytohormone action > abscisic acid > perception and signalling > receptor activities

Organism: Helianthus annuus
Source: MapMan bin assignment (PLAZA 5.0)

Phytohormone action > abscisic acid > perception and signalling > receptor activities > cytoplasm-localized receptor complex (23):
- HanXRQChr01g0016801
- HanXRQChr03g0079061
- HanXRQChr04g0120581
- HanXRQChr04g0121391
- HanXRQChr06g0166531
- HanXRQChr06g0167471
- HanXRQChr06g0170621
- HanXRQChr07g0189721
- HanXRQChr07g0203461
- HanXRQChr07g0206561
- HanXRQChr08g0226571
- HanXRQChr09g0248001
- HanXRQChr09g0256401
- HanXRQChr09g0267231
- HanXRQChr09g0276631
- HanXRQChr10g0287161
- HanXRQChr10g0312351
- HanXRQChr12g0362311
- HanXRQChr13g0410721
- HanXRQChr14g0458671
- HanXRQChr15g0463171
- HanXRQChr17g0535221
- HanXRQChr17g0560831

Phytohormone action > abscisic acid > perception and signalling > receptor activities > recruitment factor (CAR) (11):
HanXRQChr05g0129741 HanXRQChr09g0262191 HanXRQChr11g0324311 HanXRQChr05g0129751 HanXRQChr12g0363871 HanXRQChr05g0144431 HanXRQChr01g0002661 HanXRQChr16g0513071 HanXRQChr14g0447771 HanXRQChr08g0212081 HanXRQChr14g0447761

Phytohormone action > abscisic acid > perception and signalling > receptor activities > regulatory phosphatase positive regulator (EAR1) (1):
HanXRQChr14g0431681

Phytohormone action > abscisic acid > perception and signalling > receptor activities > plasma membrane-localized receptor (GTG) (1):
- HanXRQChr16g0512151

Identifier: 11.1.2.1
Parent bin: Phytohormone action > abscisic acid > perception and signalling
Child terms with annotated genes: Phytohormone action > abscisic acid > perception and signalling > receptor activities > cytoplasm-localized receptor complex (23); Phytohormone action > abscisic acid > perception and signalling > receptor activities > recruitment factor (CAR) (11); Phytohormone action > abscisic acid > perception and signalling > receptor activities > regulatory phosphatase positive regulator (EAR1) (1); Phytohormone action > abscisic acid > perception and signalling > receptor activities > plasma membrane-localized receptor (GTG) (1)
